Reactions with no subsystem in Deinococcus pimensis DSM 21231
Subsystem of EMBL GEMs Deinococcus pimensis DSM 21231, a genome-scale metabolic model of Deinococcus pimensis DSM 21231. It holds 16 reactions and 11 genes.

1. Arsenate reductase (thioredoxin), EC 1.20.4.4
   Arsenate + Reduced thioredoxin => Arsenite + H2O + Oxidized thioredoxin  (cytosol)
   Genes: WP_027483266.1

2. Oxygen Independent coproporphyrinogen-III oxidase
   2 S-Adenosyl-L-methionine + Coproporphyrinogen III + 2 NADPH + 2 Ferredoxin (oxidized form 4:2) => 2 CO2 + 2 5'-Deoxyadenosine + 2 H+ + 2 L-Methionine + 2 NADP+ + Protoporphyrinogen IX + 2 Ferredoxin (reduced form 4:2)  (cytosol)
   Genes: WP_027481404.1

3. Biomass reaction
   0.000215957 10-Formyltetrahydrofolate + 0.497466 L-Alanine + 0.000215957 S-Adenosyl-L-methionine + 0.286451 L-Arginine + 0.233442 L-Asparagine + 0.233442 L-Aspartate + 52.4155 ATP + 0.00504062 Calcium + 0.00504062 Chloride + 0.000557809 CoA + 9.68419e-05 Co2+ + 0.129292 CTP + 0.000686609 Cu2+ + 0.0886878 L-Cysteine + 0.0253397 DATP + 0.0261638 DCTP + 0.0261638 DGTP + 0.0253397 DTTP + 0.000215957 FAD + 0.00650293 Fe2+ + 0.00756142 Fe3+ + 0.254849 L-Glutamine + 0.254849 L-Glutamate + 0.59329 Glycine + 0.208303 GTP + 47.0666 H2O + 0.0917461 L-Histidine + 0.281354 L-Isoleucine + 0.189029 Potassium + 0.436303 L-Leucine + 0.332324 L-Lysine + 0.148832 L-Methionine + 0.00840103 Magnesium + 0.000215957 5,10-Methylenetetrahydrofolate + 0.000669178 Mn2+ + 9.68419e-05 Menaquinol 8 + 0.00177318 NAD+ + 0.000432883 NADP+ + 0.179414 L-Phenylalanine + 0.214074 L-Proline + 0.000215957 Pyridoxal 5'-phosphate + 0.000215957 Riboflavin + 0.208977 L-Serine + 0.004201 Sulfate + 0.000215957 5,6,7,8-Tetrahydrofolate + 0.000215957 Thiamine diphosphate + 0.245675 L-Threonine + 0.0550478 L-Tryptophan + 0.133541 L-Tyrosine + 0.0968419 Undecaprenyl-diphospho-N-acetylmuramoyl-(N-acetylglucosamine)-L-ala-D-glu-meso-2,6-diaminopimeloyl-D-ala-D-ala + 0.139553 UTP + 0.409798 L-Valine + 0.000330231 Zinc => 52.2462 ADP + 52.2462 H+ + 52.242 Phosphate + 0.749462 Diphosphate  (cytosol)

4. 3 hydroxyacyl CoA dehydratase  3 hydroxydodecanoyl CoA
   (S)-3-Hydroxydodecanoyl-CoA <=> H2O + Trans Dodec 2 enoyl CoA  (cytosol)

5. Glutaredoxin reductase, EC 1.8.4.2
   Glutaredoxin (oxidized) + 2 Reduced glutathione => Glutaredoxin (reduced) + Oxidized glutathione  (cytosol)
   Genes: WP_027481665.1

6. SCYSSL
   2 Reduced glutathione + S-Sulfo-L-cysteine <=> L-Cysteine + Oxidized glutathione + H+ + Sulfite  (cytosol)

7. 3 hydroxyacyl CoA dehydrogenase  acetoacetyl CoA
   Acetoacetyl-CoA + H+ + NADH <=> NAD+ + S 3 Hydroxybutyryl CoA  (cytosol)
   Genes: WP_027481486.1 or WP_027481752.1

8. 3 hydroxyacyl CoA dehydratase  3 hydroxybutanoyl CoA
   S 3 Hydroxybutyryl CoA <=> Crotonoyl-CoA + H2O  (cytosol)

9. HOPNTAL3, EC 4.1.3.39
   4-Hydroxy-2-oxopentanoate => Acetaldehyde + Pyruvate  (cytosol)

10. L-alanine dehydrogenase, EC 1.4.1.1
   H+ + NADH + Ammonium + Pyruvate => L-Alanine + H2O + NAD+  (cytosol)
   Genes: WP_027480841.1

11. IMP cyclohydrolase, EC 3.5.4.10
   5-Formamido-1-(5-phospho-D-ribosyl)imidazole-4-carboxamide => H2O + IMP  (cytosol)
   Genes: WP_027483757.1

12. Acetohydroxy acid isomeroreductase, EC 1.1.1.86
   (S)-2-Acetolactate + H+ + NADPH => (R)-2,3-Dihydroxy-3-methylbutanoate + NADP+  (cytosol)
   Genes: WP_027482142.1

13. Nicotinate phosphoribosyltransferase
   Nicotinate D-ribonucleotide + Diphosphate <=> H+ + Nicotinate + 5-Phospho-alpha-D-ribose 1-diphosphate  (cytosol)

14. Phosphoglycerate kinase
   3-Phospho-D-glyceroyl phosphate + ADP <=> 3-Phospho-D-glycerate + ATP  (cytosol)
   Genes: WP_027480971.1

15. Phosphoglycerate mutase, EC 5.4.2.12
   3-Phospho-D-glycerate <=> D-Glycerate 2-phosphate  (cytosol)
   Genes: WP_027482437.1

16. PPGKr, EC 3.1.3.9
   D-Glucose 6-phosphate + H2O => D-Glucose + Phosphate  (cytosol)
   Genes: WP_027482690.1

Genes: WP_027480841.1, WP_027483266.1, WP_027481404.1, WP_027481665.1, WP_027481486.1, WP_027481752.1, WP_027483757.1, WP_027482142.1, WP_027480971.1, WP_027482437.1, WP_027482690.1